Glutathione biosynthesis in Roseibium album

Class: Sulfur metabolism. Proteins placed by automatic annotation (unreviewed entries).

Sub-pathway: glutathione from L-cysteine and L-glutamate
Step 2 of 2: glutathione synthase (EC 6.3.2.3). Genes: gshB (LA5096_01441, A0A0M6Z9G7)
  gamma-L-glutamyl-L-cysteine + glycine + ATP = glutathione + ADP + phosphate + H(+) [RHEA:13557]
